# Chromatin organisation > post-translational histone modification > histone lysine methylation > class-I histone methyltransferase activities

Organism: Calamus simplicifolius
Source: MapMan bin assignment (PLAZA 5.0)

Chromatin organisation > post-translational histone modification > histone lysine methylation > class-I histone methyltransferase activities > PRC2 histone methylation complex (26):
CALSI_Maker00027446 CALSI_Maker00035473 CALSI_Maker00050593 CALSI_Maker00007065 CALSI_Maker00008015 CALSI_Maker00002778 CALSI_Maker00024900 CALSI_Maker00047695 CALSI_Maker00027449 CALSI_Maker00006114 CALSI_Maker00039459 CALSI_Maker00029747 CALSI_Maker00023862 CALSI_Maker00032596 CALSI_Maker00021468 CALSI_Maker00046331 CALSI_Maker00032399 CALSI_Maker00008749 CALSI_Maker00019427 CALSI_Maker00029165 CALSI_Maker00012404 CALSI_Maker00005574 CALSI_Maker00033882 CALSI_Maker00017658 CALSI_Maker00041097
CALSI_Maker00021209

Identifier: 12.3.3.2
Parent bin: Chromatin organisation > post-translational histone modification > histone lysine methylation
Child terms with annotated genes: Chromatin organisation > post-translational histone modification > histone lysine methylation > class-I histone methyltransferase activities > PRC2 histone methylation complex (26)
